# ORUFI01G28960 targets

Organism: Oryza rufipogon
Source: PlantRegMap
Method: promoter scan with the factor's binding motif, no further support

Genes with the motif in their promoter (171):
EPlORUG00000000085, EPlORUG00000000304, EPlORUG00000000635, EPlORUG00000001105, EPlORUG00000001748, EPlORUG00000001768, EPlORUG00000001786, EPlORUG00000002671, ORUFI01G00110, ORUFI01G04180, ORUFI01G05660, ORUFI01G07190, ORUFI01G07470, ORUFI01G07610, ORUFI01G11730, ORUFI01G11740, ORUFI01G12200, ORUFI01G13970, ORUFI01G24290, ORUFI01G31000, ORUFI01G33160, ORUFI01G37120, ORUFI01G37890, ORUFI01G39680, ORUFI01G41220,
ORUFI01G42410, ORUFI01G45400, ORUFI01G45630, ORUFI02G10090, ORUFI02G15920, ORUFI02G28070, ORUFI02G31620, ORUFI02G31830, ORUFI02G33120, ORUFI02G37190, ORUFI02G37570, ORUFI03G00270, ORUFI03G00670, ORUFI03G02500, ORUFI03G04200, ORUFI03G04580, ORUFI03G04640, ORUFI03G04690, ORUFI03G05270, ORUFI03G06720, ORUFI03G07040, ORUFI03G09040, ORUFI03G12840, ORUFI03G19090, ORUFI03G20110,
ORUFI03G22970, ORUFI03G25130, ORUFI03G27690, ORUFI03G27920, ORUFI03G28000, ORUFI03G28100, ORUFI03G29660, ORUFI03G32080, ORUFI03G36140, ORUFI03G39280, ORUFI03G42010, ORUFI03G42600, ORUFI04G00470, ORUFI04G07600, ORUFI04G08760, ORUFI04G11260, ORUFI04G11690, ORUFI04G15310, ORUFI04G16940, ORUFI04G22320, ORUFI04G26520, ORUFI05G01150, ORUFI05G05000, ORUFI05G05270, ORUFI05G05550,
ORUFI05G05610, ORUFI05G09110, ORUFI05G09310, ORUFI05G09460, ORUFI05G12840, ORUFI05G15120, ORUFI05G17080, ORUFI05G17730, ORUFI05G24030, ORUFI05G24830, ORUFI05G25120, ORUFI05G26080, ORUFI06G00650, ORUFI06G01250, ORUFI06G02640, ORUFI06G04050, ORUFI06G05900, ORUFI06G07130, ORUFI06G07900, ORUFI06G08220, ORUFI06G08570, ORUFI06G09960, ORUFI06G11880, ORUFI06G13210, ORUFI06G13620,
ORUFI06G20280, ORUFI06G27300, ORUFI06G28220, ORUFI07G15170, ORUFI07G16330, ORUFI07G16850, ORUFI07G19420, ORUFI07G19430, ORUFI07G22940, ORUFI07G24280, ORUFI07G26340, ORUFI07G26990, ORUFI07G27030, ORUFI07G27080, ORUFI07G27280, ORUFI08G01390, ORUFI08G01490, ORUFI08G03030, ORUFI08G11820, ORUFI08G12180, ORUFI08G12190, ORUFI08G12410, ORUFI08G12490, ORUFI08G13870, ORUFI08G17980,
ORUFI08G18520, ORUFI08G18540, ORUFI08G20590, ORUFI08G21560, ORUFI08G22130, ORUFI08G22140, ORUFI08G24820, ORUFI09G00360, ORUFI09G02890, ORUFI09G07090, ORUFI09G08690, ORUFI09G10080, ORUFI09G12840, ORUFI09G18820, ORUFI09G21080, ORUFI10G00760, ORUFI10G02640, ORUFI10G04150, ORUFI10G04350, ORUFI10G06720, ORUFI10G07810, ORUFI10G17470, ORUFI10G20090, ORUFI10G20170, ORUFI11G03060,
ORUFI11G06810, ORUFI11G08300, ORUFI11G08770, ORUFI11G08870, ORUFI11G10480, ORUFI11G12630, ORUFI11G14260, ORUFI11G14860, ORUFI11G15120, ORUFI11G18210, ORUFI11G21550, ORUFI11G23190, ORUFI11G23200, ORUFI12G02060, ORUFI12G05370, ORUFI12G06450, ORUFI12G06530, ORUFI12G08970, ORUFI12G14220, ORUFI12G14560, ORUFI12G21080
